EMBL GEMs Salibacterium qingdaonense CGMCC 1 6134: genome-scale metabolic model of Salibacterium qingdaonense CGMCC 1 6134
Built automatically with CarveMe from the RefSeq genome (Machado et al. 2018, PMID 30192979).

The model has 1330 reactions, 987 metabolites and 753 genes. Metabolites by compartment: cytosol 692, extracellular space 168, periplasm 127.
The model file names no subsystems; reactions are grouped by the subsystem or pathway that their identifiers have in BiGG, VMH, KEGG or MetaCyc, so a group may be only a fragment of its pathway.

Subsystems (reactions, genes):
- Exchange and demand reactions: 170, 0
- Cofactor and Prosthetic Group Biosynthesis: 97, 90
- Alternate Carbon Metabolism: 90, 91
- Nucleotide Salvage Pathway: 85, 52
- Transport: 76, 87
- Transport, Inner Membrane: 75, 25
- Cell Envelope Biosynthesis: 62, 31
- Transport, Outer Membrane Porin: 59, 2
- Glycerophospholipid metabolism: 49, 9
- Transport, extracellular: 35, 26
- Membrane Lipid Metabolism: 32, 9
- Arginine and proline metabolism: 23, 27
- Murein Recycling: 21, 8
- Tyrosine, Tryptophan, and Phenylalanine Metabolism: 19, 22
- Inorganic Ion Transport and Metabolism: 19, 8
- Purine and Pyrimidine Biosynthesis: 18, 18
- Methionine Metabolism: 18, 16
- Glycolysis / Gluconeogenesis: 18, 27
- Valine, leucine, and isoleucine metabolism: 17, 16
- Carbohydrates and related molecules: 16, 14
- Amino acids and related molecules: 15, 13
- Transport, Outer Membrane: 13, 2
- Threonine and Lysine Metabolism: 13, 17
- Nucleotides and nucleic acids: 12, 8
- Citric Acid Cycle: 12, 17
- Cysteine Metabolism: 12, 15
- Reactions with no subsystem: 12, 10
- Oxidative Phosphorylation: 11, 11
- Folate Metabolism: 10, 12
- Pentose phosphate pathway: 10, 11
- Murein Biosynthesis: 9, 7
- Glycine and Serine Metabolism: 9, 9
- Membrane Metabolism: 9, 0
- 4 hydroxyphenylacetate catabolism: 8, 5
- Pyruvate metabolism: 8, 8
- Histidine metabolism: 7, 8
- Vitamins and Cofactor Biosynthesis: 6, 7
- Alanine and Aspartate Metabolism: 6, 7
- Nitrogen metabolism: 6, 4
- Sulfur metabolism: 5, 2
- Glutamate metabolism: 5, 7
- Methylglyoxal Metabolism: 4, 8
- Glycine, serine and threonine metabolism: 4, 4
- Butanoate metabolism: 4, 4
- Membrane bioenergetics: 4, 9
- Valine, leucine and isoleucine degradation: 4, 4
- Fructose and mannose metabolism: 4, 6
- Galactose metabolism: 4, 2
- Glyoxylate and dicarboxylate metabolism: 4, 5
- Anaplerotic Reactions: 4, 5
- NAD Metabolism: 4, 2
- Nucleotide Metabolism: 3, 3
- Nucleotides: 3, 3
- Amino Acid Metabolism: 3, 2
- Glycerolipid metabolism: 3, 7
- Aromatic Compound degradation: 3, 2
- Pyrimidine metabolism: 3, 3
- Fatty acid activation: 3, 1
- Fatty acid synthesis: 3, 0
- Putative Transporters: 3, 0
- Central Metabolism: 3, 4
- Glyoxylate Metabolism: 3, 3
- Glycolysis: 2, 1
- Aromatic Acid Breakdown: 2, 3
- Fatty Acid Degradation: 2, 2
- Purine metabolism: 2, 2
- Starch and sucrose metabolism: 2, 1
- Other Amino Acid Metabolism: 2, 2
- Folate biosynthesis: 2, 2
- Riboflavin metabolism: 2, 2
- Phosphate and sulfur: 2, 2
- Energy Metabolism: 2, 0
- Biomass and maintenance functions: 2, 3
- TCA cycle: 2, 2
- Gluconeogenesis: 2, 1
- Urea cycle and metabolism of amino groups: 1, 1
- Propanoate metabolism: 1, 1
- Alternate Carbon, Butanediol Metabolism: 1, 7
- Pyruvate Met: 1, 1
- Purine metabolism (De novo): 1, 2
- Stickland Reaction: 1, 1
- Redox Metabolism: 1, 3
- Ubiquinone Biosynthesis: 1, 1
- Alternate Carbon and Nitrogen source, Amines and Polyamines Metabolism: 1, 3
- Coenzymes and prosthetic groups: 1, 1
- Other function: 1, 1
- Fatty Acid Metabolism: 1, 0
- Methane metabolism: 1, 2
- One carbon pool by folate: 1, 0
- Glutathione metabolism: 1, 1
- Lipids: 1, 0
- Tyrosine metabolism: 1, 2
- Channel-type facilitator: 1, 6
- Inositol phosphate metabolism: 1, 1
- 1 2 Propanediol Catabolism: 1, 1
- Inositol Metabolism: 1, 1
- Wood Ljungadhl Pathway: 1, 0
- Nitrite metabolism: 1, 1
- Respiration: 1, 1
- ATP-driven transport: 1, 0
- Raffinose Metabolism: 1, 1
- Pentose and glucuronate interconversions: 1, 1
- Secondary transporters: 1, 0
- Oxidoreduction of electron transfer metabolites: 1, 1
- SUCC transport: 1, 1
- Cofactor and Prosthetic Group Metabolism: 1, 4
- Thiamine metabolism: 1, 1
- Tryptophan metabolism: 1, 3
- Aminosugar metabolism: 1, 2

Biomass reaction Biomass reaction: 0.000215957 10-Formyltetrahydrofolate + 0.497466 L-Alanine + 0.000215957 S-Adenosyl-L-methionine + 0.286451 L-Arginine + 0.233442 L-Asparagine + 0.233442 L-Aspartate + 52.4155 ATP + 0.00504062 Calcium + 0.00504062 Chloride + 0.000557809 Coenzyme A + 9.68419e-05 Co2+ + 0.129292 CTP + 0.000686609 Cu2+ + 0.0886878 L-Cysteine + 0.0253397 DATP + 0.0261638 DCTP + 0.0261638 DGTP + 0.0253397 DTTP + 0.000215957 Flavin adenine dinucleotide oxidized + 0.00650293 Fe2+ + 0.00756142 Fe3+ + 0.254849 L-Glutamine + 0.254849 L-Glutamate + 0.59329 Glycine + 0.208303 GTP + 47.0666 H2O + 0.0917461 L-Histidine + 0.281354 L-Isoleucine + 0.189029 Potassium + 0.436303 L-Leucine + 0.332324 L-Lysine + 0.148832 L-Methionine + 0.00840103 Magnesium + 0.000215957 5,10-Methylenetetrahydrofolate + 0.000669178 Mn2+ + 9.68419e-05 Menaquinol 8 + 0.00177318 Nicotinamide adenine dinucleotide + 0.000432883 Nicotinamide adenine dinucleotide phosphate + 0.179414 L-Phenylalanine + 0.214074 L-Proline + 0.000215957 Pyridoxal 5'-phosphate + 0.000215957 Riboflavin + 0.208977 L-Serine + 0.004201 Sulfate + 0.000215957 5,6,7,8-Tetrahydrofolate + 0.000215957 Thiamine diphosphate + 0.245675 L-Threonine + 0.0550478 L-Tryptophan + 0.133541 L-Tyrosine + 0.0968419 Undecaprenyl-diphospho-N-acetylmuramoyl-(N-acetylglucosamine)-L-ala-D-glu-meso-2,6-diaminopimeloyl-D-ala-D-ala + 0.139553 UTP + 0.409798 L-Valine + 0.000330231 Zinc => 52.2462 ADP + 52.2462 H+ + 52.242 Phosphate + 0.749462 Diphosphate